Organism: Phototrophicus methaneseepsis ZRK33, genome GCF_015500095.1 (Chloroflexota); 3 of 8 orthologous groups of one pathway present.

- PdxB, 4-phosphoerythronate dehydrogenase (COG1052; EC 1.1.1.290): G4Y79_RS21840 (WP_195170364.1, 326 aa)
- SNZ1, Pyridoxal 5'-phosphate synthase subunit PdxS (COG0214; EC 4.3.3.6): G4Y79_RS09940 (WP_195172738.1, 301 aa)
- SNZ2, Pyridoxal 5'-phosphate synthase subunit PdxT (glutamine amidotransferase) (COG0311; EC 4.3.3.6): G4Y79_RS08140 (WP_195172394.1, 192 aa)
Not found in this genome: dxs (COG1154), pdxA (COG1995), pdxJ (COG0854), pdxK (COG2240), pdxH (COG0259)

Pathway or system: Pyridoxal phosphate biosynthesis.
